Glycine biosynthesis in Mycobacterium stomatepiae

Class: Amino-acid biosynthesis. Proteins placed by automatic annotation (unreviewed entries).

Sub-pathway: glycine from L-serine
Step 1 of 1: glycine hydroxymethyltransferase (EC 2.1.2.1). Genes: glyA (MSTO_24100, A0A7I7Q771), glyA1 (MSTO_51320, A0A7I7QFQ8)
  (6R)-5,10-methylene-5,6,7,8-tetrahydrofolate + glycine + H2O = (6S)-5,6,7,8-tetrahydrofolate + L-serine [RHEA:15481]
